DTDP-L-rhamnose biosynthesis in Microlunatus antarcticus

Class: Carbohydrate biosynthesis. Proteins placed by automatic annotation (unreviewed entries).

Other members. Genes: FHX39_001617 (A0A7W5JUW5)
